Organism: Aeromonas diversa CDC 2478-85. Proteins placed by automatic annotation (unreviewed entries).

Member: D-alanine--D-alanine ligase (EC 6.3.2.4). Genes: ddl (G114_15201, N9TY24)
  2 D-alanine + ATP = D-alanyl-D-alanine + ADP + phosphate + H(+) [RHEA:11224]
Member: UDP-N-acetylmuramate dehydrogenase (EC 1.3.1.98). Genes: murB (G114_18751, N9VFF3)
  UDP-N-acetyl-alpha-D-muramate + NADP(+) = UDP-N-acetyl-3-O-(1-carboxyvinyl)-alpha-D-glucosamine + NADPH + H(+) [RHEA:12248]
Member: glutamate racemase (EC 5.1.1.3). Genes: murI (G114_18036, N9TWK1)
  L-glutamate = D-glutamate [RHEA:12813]
Member: UDP-N-acetylmuramoyl-L-alanine--D-glutamate ligase (EC 6.3.2.9). Genes: murD (G114_05750, N9VNF7)
  UDP-N-acetyl-alpha-D-muramoyl-L-alanine + D-glutamate + ATP = UDP-N-acetyl-alpha-D-muramoyl-L-alanyl-D-glutamate + ADP + phosphate + H(+) [RHEA:16429]
Member: UDP-N-acetylglucosamine 1-carboxyvinyltransferase (EC 2.5.1.7). Genes: murA (G114_05550, N9VNC0)
  phosphoenolpyruvate + UDP-N-acetyl-alpha-D-glucosamine = UDP-N-acetyl-3-O-(1-carboxyvinyl)-alpha-D-glucosamine + phosphate [RHEA:18681]
Member: UDP-N-acetylmuramate--L-alanine ligase (EC 6.3.2.8). Genes: murC (G114_05765, N9U3F6)
  UDP-N-acetyl-alpha-D-muramate + L-alanine + ATP = UDP-N-acetyl-alpha-D-muramoyl-L-alanine + ADP + phosphate + H(+) [RHEA:23372]
Member: UDP-N-acetylmuramoyl-L-alanyl-D-glutamate--2,6-diaminopimelate ligase (EC 6.3.2.13). Genes: murE (G114_05735, N9VMT5)
  UDP-N-acetyl-alpha-D-muramoyl-L-alanyl-D-glutamate + meso-2,6-diaminopimelate + ATP = UDP-N-acetyl-alpha-D-muramoyl-L-alanyl-gamma-D-glutamyl-meso-2,6-diaminopimelate + ADP + phosphate + H(+) [RHEA:23676]
Member: peptidoglycan glycosyltransferase (EC 2.4.99.28). Genes: mrdB (G114_03733, N9U4F3), G114_09219 (N9VAA3), ftsW (G114_05755, N9VCD8), mtgA (G114_15586, N9VHS6), G114_11060 (N9VKF6), G114_04253 (N9VP84)
  [GlcNAc-(1->4)-Mur2Ac(oyl-L-Ala-gamma-D-Glu-L-Lys-D-Ala-D-Ala)](n)-di-trans,octa-cis-undecaprenyl diphosphate + beta-D-GlcNAc-(1->4)-Mur2Ac(oyl-L-Ala-gamma-D-Glu-L-Lys-D-Ala-D-Ala)-di-trans,octa-cis-undecaprenyl diphosphate = [GlcNAc-(1->4)-Mur2Ac(oyl-L-Ala-gamma-D-Glu-L-Lys-D-Ala-D-Ala)](n+1)-di-trans,octa-cis-undecaprenyl diphosphate + di-trans,octa-cis-undecaprenyl diphosphate + H(+) [RHEA:23708]
Member: UDP-N-acetylmuramoyl-tripeptide--D-alanyl-D-alanine ligase (EC 6.3.2.10). Genes: murF (G114_05740, N9U3F0)
  D-alanyl-D-alanine + UDP-N-acetyl-alpha-D-muramoyl-L-alanyl-gamma-D-glutamyl-meso-2,6-diaminopimelate + ATP = UDP-N-acetyl-alpha-D-muramoyl-L-alanyl-gamma-D-glutamyl-meso-2,6-diaminopimeloyl-D-alanyl-D-alanine + ADP + phosphate + H(+) [RHEA:28374]
Member: phospho-N-acetylmuramoyl-pentapeptide-transferase (EC 2.7.8.13). Genes: mraY (G114_05745, N9U3J0)
  UDP-N-acetyl-alpha-D-muramoyl-L-alanyl-gamma-D-glutamyl-meso-2,6-diaminopimeloyl-D-alanyl-D-alanine + di-trans,octa-cis-undecaprenyl phosphate = di-trans,octa-cis-undecaprenyl diphospho-N-acetyl-alpha-D-muramoyl-L-alanyl-D-glutamyl-meso-2,6-diaminopimeloyl-D-alanyl-D-alanine + UMP [RHEA:28386]
Member: undecaprenyldiphospho-muramoylpentapeptide beta-N-acetylglucosaminyltransferase (EC 2.4.1.227). Genes: murG (G114_05760, N9VMU0)
  di-trans,octa-cis-undecaprenyl diphospho-N-acetyl-alpha-D-muramoyl-L-alanyl-D-glutamyl-meso-2,6-diaminopimeloyl-D-alanyl-D-alanine + UDP-N-acetyl-alpha-D-glucosamine = di-trans,octa-cis-undecaprenyl diphospho-[N-acetyl-alpha-D-glucosaminyl-(1->4)]-N-acetyl-alpha-D-muramoyl-L-alanyl-D-glutamyl-meso-2,6-diaminopimeloyl-D-alanyl-D-alanine + UDP + H(+) [RHEA:31227]
Other members. Genes: G114_04323 (N9U460), mrdA (G114_03738, N9U4C9), G114_02704 (N9U4Y1), murJ (G114_00330, N9U638), ftsI (G114_05730, N9VCD3), G114_03723 (N9VDD0), G114_04328 (N9VPA6), G114_00065 (N9VR45)

Pathway: peptidoglycan biosynthesis (cell wall biogenesis) in Aeromonas diversa CDC 2478-85.
